Pathway: Lysine biosynthesis - Acidiferrobacter sp. SPIII_3
KEGG pathway acii00300
Organism: Acidiferrobacter sp. SPIII_3 (Prokaryotes > Bacteria > other Gammaproteobacteria > Acidiferrobacter)
Projected from a reference pathway through KEGG orthologs, so not all of it need apply to this organism.
Class: Metabolism > Amino acid metabolism

## Lysine biosynthesis, succinyl-DAP pathway, aspartate => lysine (module M00016, complete in this genome)
Step 1: L-Aspartate => 4-Phospho-L-aspartate. ATP + L-Aspartate <=> ADP + 4-Phospho-L-aspartate (R00480, EC 2.7.2.4). Catalysed by aspartate kinase: C4901_11280.
Step 2: 4-Phospho-L-aspartate => L-Aspartate 4-semialdehyde. L-Aspartate 4-semialdehyde + Orthophosphate + NADP+ <=> 4-Phospho-L-aspartate + NADPH + H+ (R02291, EC 1.2.1.11). Catalysed by aspartate-semialdehyde dehydrogenase: C4901_08455.
Step 3: L-Aspartate 4-semialdehyde => (2S,4S)-4-Hydroxy-2,3,4,5-tetrahydrodipicolinate. L-Aspartate 4-semialdehyde + Pyruvate <=> (2S,4S)-4-Hydroxy-2,3,4,5-tetrahydrodipicolinate + H2O (R10147, EC 4.3.3.7). Catalysed by 4-hydroxy-tetrahydrodipicolinate synthase: C4901_03765.
Step 4: (2S,4S)-4-Hydroxy-2,3,4,5-tetrahydrodipicolinate => 2,3,4,5-Tetrahydrodipicolinate. 2,3,4,5-Tetrahydrodipicolinate + NAD+ + H2O <=> (2S,4S)-4-Hydroxy-2,3,4,5-tetrahydrodipicolinate + NADH + H+ (R04198, EC 1.17.1.8). Catalysed by 4-hydroxy-tetrahydrodipicolinate reductase: C4901_04495. Alternatively: 2,3,4,5-Tetrahydrodipicolinate + NADP+ + H2O <=> (2S,4S)-4-Hydroxy-2,3,4,5-tetrahydrodipicolinate + NADPH + H+ (R04199, EC 1.17.1.8). Catalysed by 4-hydroxy-tetrahydrodipicolinate reductase: C4901_04495.
Step 5: 2,3,4,5-Tetrahydrodipicolinate => N-Succinyl-2-L-amino-6-oxoheptanedioate. Succinyl-CoA + 2,3,4,5-Tetrahydrodipicolinate + H2O <=> CoA + N-Succinyl-2-L-amino-6-oxoheptanedioate (R04365, EC 2.3.1.117). Catalysed by 2,3,4,5-tetrahydropyridine-2,6-dicarboxylate N-succinyltransferase: dapD (C4901_09605).
Step 6: N-Succinyl-2-L-amino-6-oxoheptanedioate <=> N-Succinyl-LL-2,6-diaminoheptanedioate. N-Succinyl-LL-2,6-diaminoheptanedioate + 2-Oxoglutarate <=> N-Succinyl-2-L-amino-6-oxoheptanedioate + L-Glutamate (R04475, EC 2.6.1.17). Catalysed by acetylornithine/N-succinyldiaminopimelate aminotransferase: C4901_03835; N-succinyldiaminopimelate aminotransferase: C4901_09600.
Step 7: N-Succinyl-LL-2,6-diaminoheptanedioate => LL-2,6-Diaminoheptanedioate. N-Succinyl-LL-2,6-diaminoheptanedioate + H2O <=> Succinate + LL-2,6-Diaminoheptanedioate (R02734, EC 3.5.1.18). Catalysed by succinyl-diaminopimelate desuccinylase: C4901_09610.
Step 8: LL-2,6-Diaminoheptanedioate <=> meso-2,6-Diaminoheptanedioate (R02735, EC 5.1.1.7). Catalysed by diaminopimelate epimerase: C4901_02305.
Step 9: meso-2,6-Diaminoheptanedioate => L-Lysine. meso-2,6-Diaminoheptanedioate <=> L-Lysine + CO2 (R00451, EC 4.1.1.20). Catalysed by diaminopimelate decarboxylase: lysA (C4901_02300).

## Further reactions
* meso-2,6-Diaminoheptanedioate => UDP-N-acetylmuramoyl-L-alanyl-gamma-D-glutamyl-meso-2,6-diaminopimelate. ATP + UDP-N-acetylmuramoyl-L-alanyl-D-glutamate + meso-2,6-Diaminoheptanedioate <=> ADP + Orthophosphate + UDP-N-acetylmuramoyl-L-alanyl-gamma-D-glutamyl-meso-2,6-diaminopimelate (R02788, EC 6.3.2.13). Catalysed by UDP-N-acetylmuramoyl-L-alanyl-D-glutamate--2,6-diaminopimelate ligase: C4901_03375.
* UDP-N-acetylmuramoyl-L-alanyl-gamma-D-glutamyl-meso-2,6-diaminopimelate => UDP-N-acetylmuramoyl-L-alanyl-D-glutamyl-6-carboxy-L-lysyl-D-alanyl-D-alanine. ATP + UDP-N-acetylmuramoyl-L-alanyl-gamma-D-glutamyl-meso-2,6-diaminopimelate + D-Alanyl-D-alanine <=> ADP + Orthophosphate + UDP-N-acetylmuramoyl-L-alanyl-D-glutamyl-6-carboxy-L-lysyl-D-alanyl-D-alanine (R04617, EC 6.3.2.10). Catalysed by UDP-N-acetylmuramoyl-tripeptide--D-alanyl-D-alanine ligase: C4901_03380.
* L-Homoserine <=> L-Aspartate 4-semialdehyde. L-Homoserine + NAD+ <=> L-Aspartate 4-semialdehyde + NADH + H+ (R01773, EC 1.1.1.3). Catalysed by homoserine dehydrogenase: C4901_09460.
* L-Homoserine <=> L-Aspartate 4-semialdehyde. L-Homoserine + NADP+ <=> L-Aspartate 4-semialdehyde + NADPH + H+ (R01775, EC 1.1.1.3). Catalysed by homoserine dehydrogenase: C4901_09460.

## Modules complete in this genome
* Lysine biosynthesis, succinyl-DAP pathway, aspartate => lysine (M00016)
